A KEGG organism pathway
Organism: Piliocolobus tephrosceles (Ugandan red Colobus) (Eukaryotes > Animals > Mammals > Primates)
Genes are placed on KEGG's reference pathway by orthology. The organism may not use every step.

[Interactions and regulation (reference wiring, genes placed by orthology)]
TGFA activates EGFR.
EGFR activates SHC1 group (SHC1, SHC2, SHC3, SHC4) and PIK3CA group (PIK3CA, PIK3CB, PIK3CD, PIK3R1, PIK3R3, PIK3R2).
EGFR indirectly activates PLCG1/PLCG2.
SHC1 group activates GRB2.
GRB2 activates SOS1/SOS2.
SOS1/SOS2 activates KRAS/NRAS.
KRAS/NRAS activates ARAF/BRAF/RAF1.
ARAF/BRAF/RAF1 activates MAP2K1/MAP2K2 by phosphorylation.
MAP2K1/MAP2K2 activates MAPK3/MAPK1 by phosphorylation.
PLCG1/PLCG2 activates D-myo-Inositol 1,4,5-trisphosphate and Diacylglycerol.
Diacylglycerol activates PRKCA/PRKCB/PRKCG.
PRKCA/PRKCB/PRKCG activates ELK1.
PIK3CA group activates Phosphatidylinositol-3,4,5-trisphosphate.
Phosphatidylinositol-3,4,5-trisphosphate activates AKT1/AKT3/AKT2.
AKT1/AKT3/AKT2 indirectly activates MTOR.
AKT1/AKT3/AKT2 inhibits BAD.
BAD inhibits BCL2L1.
MTOR activates RPS6KB2.
Calcium cation activates PRKCA/PRKCB/PRKCG.
RB1 has lost its interaction with E2F1/E2F2/E2F3.
IGF2 activates IGF1R.
IGF1R activates SHC1 group and PIK3CA group.
TERT activates DNA.
PTEN has lost its interaction with Phosphatidylinositol-3,4,5-trisphosphate.
TP53 has lost its interaction with CDKN1A, GADD45B/GADD45G/GADD45A, BAX, BAK1, DDB2 and POLK.
The complex of CDK4/CDK6 + CCND1 phosphorylates RB1.
RB1 dissociates from E2F1/E2F2/E2F3.
TGFB1/TGFB2/TGFB3 activates the complex of TGFBR1 + TGFBR2.
The complex of TGFBR1 + TGFBR2 has lost its interaction with SMAD2/SMAD3.
SMAD2/SMAD3 binds SMAD4.
WNT1 group (WNT1, WNT2, WNT2B, WNT3, WNT3A, WNT4, WNT5B, WNT5A, WNT6, WNT7A, WNT7B, WNT8A, WNT8B, WNT9B, WNT9A, WNT10B, WNT10A, WNT11, 111550237 [WNT16], 113224821 [WNT16]) activates the complex of LRP6/111522423 [LRP5_6] + FZD7 group (FZD7, FZD1, FZD2, FZD3, FZD4, FZD8, FZD5, FZD6, FZD10, FZD9).
FZD7 group activates DVL2/DVL3/DVL1.
DVL2/DVL3/DVL1 binds FRAT1/FRAT2.
DVL2/DVL3/DVL1 inhibits GSK3B.
Superoxide inhibits KEAP1.
KEAP1 inhibits NFE2L2.
Acrolein inhibits KEAP1.
Hydroperoxyl radical inhibits KEAP1.
4-Hydroxynonenal inhibits KEAP1.
The complex of AXIN1/AXIN2 + APC/111534247 [APC] + GSK3B inhibits the complex of CSNK1A1L/CSNK1A1 + CTNNB1 by phosphorylation.
Hydrogen peroxide inhibits KEAP1.
Nitric oxide inhibits KEAP1.
CTNNB1 activates TCF7 group (TCF7, TCF7L1, TCF7L2, LEF1).
TCF7 group induces expression of MYC and CCND1.
Hydroxyl radical inhibits KEAP1.
NFE2L2 induces expression of HMOX1, NQO1, GSTT2B group (GSTT2B, GSTO1, GSTO2, MGST3, GSTA4, MGST2, MGST1, GSTM4, GSTP1, 111522006 [GST], 111522013 [GST], 111534279 [GST], 111535138 [GST], 111536478 [GST], 111548322 [GST], 111549802 [GST], 111549804 [GST], 111549909 [GST], 111556009 [GST], 113219771 [GST], 113224602 [GST], 113224603 [GST], 113224604 [GST], 113224605 [GST], 113225053 [GST], 116418391 [GST]) and TXNRD1/TXNRD2/TXNRD3.
HGF activates MET.
MET activates GRB2 and GAB1.
GAB1 activates PIK3CA group.
AKT1/AKT3/AKT2 inhibits BAD by phosphorylation.
The complex of ARID1B/ARID1A + ACTB group (ACTB, ACTG1, 111526135 [ACTB_G1], 111533492 [ACTB_G1], 111546247 [ACTB_G1], 111552124 [ACTB_G1], 113225257 [ACTB_G1]) + PHF10/DPF3/DPF1 + ACTL6A/ACTL6B + SMARCD2/SMARCD1/SMARCD3 + SMARCE1 binds the complex of SMARCB1 + SMARCC2/SMARCC1 + SMARCA4/SMARCA2.
The complex of SMARCB1 + SMARCC2/SMARCC1 + SMARCA4/SMARCA2 binds the complex of ARID2 + PBRM1 + SMARCE1 + BRD7 + ACTB group + ACTL6A/ACTL6B + SMARCD2/SMARCD1/SMARCD3 + PHF10/DPF3/DPF1.

[Genes]
WNT2 (111553419): protein Wnt-2 [K00182]
WNT2B (111556053): protein Wnt-2b isoform X1 [K00182]
WNT3 (111528374): proto-oncogene Wnt-3 [K00312]
WNT3A (111536986): protein Wnt-3a [K00312]
NQO1 (111541411): NAD(P)H dehydrogenase [quinone] 1 isoform X1 [K00355; EC 1.6.5.2]
WNT4 (111547777): protein Wnt-4 [K00408]
WNT5B (111520300): protein Wnt-5b [K00444]
WNT5A (111524378): protein Wnt-5a [K00444]
WNT6 (111546073): protein Wnt-6 [K00445]
HMOX1 (111549064): heme oxygenase 1 [K00510; EC 1.14.14.18]
WNT7A (111529314): protein Wnt-7a [K00572]
WNT7B (111549155): protein Wnt-7b isoform X1 [K00572]
WNT8A (111527470): protein Wnt-8a isoform X1 [K00714]
WNT8B (111538807): protein Wnt-8b [K00714]
111522006: glutathione S-transferase theta-4-like [K00799; EC 2.5.1.18]
GSTT2B (111522012): glutathione S-transferase theta-2B [K00799; EC 2.5.1.18]
111522013: glutathione S-transferase theta-1 isoform X1 [K00799; EC 2.5.1.18]
111534279: glutathione S-transferase Mu 5 [K00799; EC 2.5.1.18]
111535138: glutathione S-transferase A1 [K00799; EC 2.5.1.18]
111536478: glutathione S-transferase omega-1-like isoform X1 [K00799; EC 2.5.1.18]
GSTO1 (111538879): LOW QUALITY PROTEIN: glutathione S-transferase omega-1 [K00799; EC 2.5.1.18]
GSTO2 (111538880): glutathione S-transferase omega-2 isoform X1 [K00799; EC 2.5.1.18]
MGST3 (111539279): microsomal glutathione S-transferase 3 [K00799; EC 2.5.1.18]
111548322: glutathione S-transferase Mu 5-like [K00799; EC 2.5.1.18]
GSTA4 (111549770): glutathione S-transferase A4 [K00799; EC 2.5.1.18]
111549802: LOW QUALITY PROTEIN: glutathione S-transferase A4-like [K00799; EC 2.5.1.18]
111549804: glutathione S-transferase A3 isoform X1 [K00799; EC 2.5.1.18]
111549909: glutathione S-transferase Mu 3-like [K00799; EC 2.5.1.18]
MGST2 (111551904): microsomal glutathione S-transferase 2 isoform X1 [K00799; EC 2.5.1.18]
MGST1 (111552074): microsomal glutathione S-transferase 1 isoform X1 [K00799; EC 2.5.1.18]
GSTM4 (111556007): glutathione S-transferase Mu 1 isoform X1 [K00799; EC 2.5.1.18]
111556009: glutathione S-transferase Mu 3 isoform X1 [K00799; EC 2.5.1.18]
113219771: glutathione S-transferase theta-4 [K00799; EC 2.5.1.18]
113224602: glutathione S-transferase A1-like [K00799; EC 2.5.1.18]
113224603: glutathione S-transferase A1-like [K00799; EC 2.5.1.18]
113224604: glutathione S-transferase A1-like [K00799; EC 2.5.1.18]
113224605: glutathione S-transferase A1-like [K00799; EC 2.5.1.18]
113225053: glutathione S-transferase A5-like [K00799; EC 2.5.1.18]
116418391: glutathione S-transferase Mu 2 isoform X1 [K00799; EC 2.5.1.18]
PIK3CA (111521403): phosphatidylinositol 4,5-bisphosphate 3-kinase catalytic subunit alpha isoform [K00922; EC 2.7.1.153]
PIK3CB (111523340): phosphatidylinositol 4,5-bisphosphate 3-kinase catalytic subunit beta isoform [K00922; EC 2.7.1.153]
PIK3CD (111544647): phosphatidylinositol 4,5-bisphosphate 3-kinase catalytic subunit delta isoform isoform X1 [K00922; EC 2.7.1.153]
WNT9B (111528375): protein Wnt-9b isoform X1 [K01064]
WNT9A (111537061): protein Wnt-9a [K01064]
PTEN (111551321): phosphatidylinositol 3,4,5-trisphosphate 3-phosphatase and dual-specificity protein phosphatase PTEN isoform X1 [K01110; EC 3.1.3.16, 3.1.3.48, 3.1.3.67]
PLCG1 (111553217): 1-phosphatidylinositol 4,5-bisphosphate phosphodiesterase gamma-1 isoform X1 [K01116; EC 3.1.4.11]
WNT10B (111542044): protein Wnt-10b [K01357]
WNT10A (111546079): protein Wnt-10a [K01357]
WNT11 (111540697): protein Wnt-11 [K01384]
111550237: wingless-type MMTV integration site family, member 16 [K01558]
113224821: wingless-type MMTV integration site family, member 16 [K01558]
111534247: adenomatous polyposis coli protein 2 [K02085]
APC (111542693): adenomatous polyposis coli protein isoform X1 [K02085]
CDK4 (111541790): cyclin-dependent kinase 4 [K02089; EC 2.7.11.22]
CDK6 (111552475): cyclin-dependent kinase 6 [K02091; EC 2.7.11.22]
CTNNB1 (111555526): catenin beta-1 [K02105]
AXIN1 (111524116): axin-1 [K02157]
BAD (111522294): bcl2-associated agonist of cell death [K02158]
BAX (111520083): apoptosis regulator BAX isoform X1 [K02159]
FZD2 (111525827): frizzled-2 [K02235]
FZD3 (111545779): frizzled-3 [K02329]
DVL2 (111521282): segment polarity protein dishevelled homolog DVL-2 [K02353]
DVL3 (111523166): segment polarity protein dishevelled homolog DVL-3 [K02353]
DVL1 (111526841): segment polarity protein dishevelled homolog DVL-1 isoform X1 [K02353]
FZD4 (111540757): frizzled-4 [K02354]
FZD8 (111546690): frizzled-8 [K02375]
FZD5 (111547737): frizzled-5 [K02375]
FZD6 (111551484): frizzled-6 [K02376]
FZD7 (111545811): frizzled-7 [K02432]
FZD1 (111552479): frizzled-1 [K02432]
TCF7 (111529175): transcription factor 7 isoform X1 [K02620]
PIK3R1 (111539891): phosphatidylinositol 3-kinase regulatory subunit alpha isoform X1 [K02649]
PIK3R3 (111548774): phosphatidylinositol 3-kinase regulatory subunit gamma [K02649]
PIK3R2 (111554247): phosphatidylinositol 3-kinase regulatory subunit beta [K02649]
PRKCA (111542503): protein kinase C alpha type isoform X1 [K02677; EC 2.7.11.13]
FZD10 (111522969): frizzled-10 [K02842]
FZD9 (111547022): frizzled-9 [K02842]
111522423: LOW QUALITY PROTEIN: low-density lipoprotein receptor-related protein 5-like [K03068]
LRP6 (111552076): low-density lipoprotein receptor-related protein 6 isoform X1 [K03068]
FRAT1 (111538755): proto-oncogene FRAT1 [K03069]
GSK3B (111543871): glycogen synthase kinase-3 beta isoform X1 [K03083; EC 2.7.11.26]
FRAT2 (111534487): GSK-3-binding protein FRAT2 [K03096]
SOS1 (111545353): son of sevenless homolog 1 isoform X1 [K03099]
SOS2 (111549528): son of sevenless homolog 2 isoform X1 [K03099]
WNT1 (111542045): proto-oncogene Wnt-1 [K03209]
POLK (111539938): DNA polymerase kappa [K03511; EC 2.7.7.7]
EGFR (111555709): epidermal growth factor receptor isoform X1 [K04361; EC 2.7.10.1]
GRB2 (111542428): growth factor receptor-bound protein 2 [K04364]
BRAF (111521522): serine/threonine-protein kinase B-raf isoform X1 [K04365; EC 2.7.11.1]
RAF1 (111546904): RAF proto-oncogene serine/threonine-protein kinase isoform X1 [K04366; EC 2.7.11.1]
MAP2K1 (111548354): dual specificity mitogen-activated protein kinase kinase 1 [K04368; EC 2.7.12.2]
MAP2K2 (111521954): dual specificity mitogen-activated protein kinase kinase 2 [K04369; EC 2.7.12.2]
MAPK3 (111525729): mitogen-activated protein kinase 3 isoform X1 [K04371; EC 2.7.11.24]
MAPK1 (111530673): mitogen-activated protein kinase 1 [K04371; EC 2.7.11.24]
ELK1 (111535736): ETS domain-containing protein Elk-1 [K04375]
MYC (111550563): myc proto-oncogene protein [K04377]
AXIN2 (111542510): axin-2 isoform X1 [K04385]
TGFBR2 (111526524): TGF-beta receptor type-2 isoform X1 [K04388; EC 2.7.11.30]
GADD45B (111520681): growth arrest and DNA damage-inducible protein GADD45 beta [K04402]
GADD45G (111528537): growth arrest and DNA damage-inducible protein GADD45 gamma [K04402]
GADD45A (111541101): growth arrest and DNA damage-inducible protein GADD45 alpha [K04402]
TP53 (111527100): cellular tumor antigen p53 isoform X1 [K04451]
AKT1 (111538340): RAC-alpha serine/threonine-protein kinase [K04456; EC 2.7.11.1]
AKT3 (111545216): RAC-gamma serine/threonine-protein kinase isoform X1 [K04456; EC 2.7.11.1]
AKT2 (111554120): RAC-beta serine/threonine-protein kinase isoform X1 [K04456; EC 2.7.11.1]
TCF7L1 (111551134): transcription factor 7-like 1 [K04490]
TCF7L2 (111538904): transcription factor 7-like 2 isoform X1 [K04491]
LEF1 (111547880): lymphoid enhancer-binding factor 1 isoform X1 [K04492]
SMAD2 (111539679): mothers against decapentaplegic homolog 2 isoform X1 [K04500]
SMAD4 (111539654): mothers against decapentaplegic homolog 4 [K04501]
CCND1 (111522272): G1/S-specific cyclin-D1 [K04503]
BCL2L1 (111548123): bcl-2-like protein 1 isoform X1 [K04570]
TGFBR1 (111536462): TGF-beta receptor type-1 isoform X1 [K04674; EC 2.7.11.30]
RPS6KB2 (111522215): ribosomal protein S6 kinase beta-2 isoform X2 [K04688; EC 2.7.11.1]
IGF1R (111548389): insulin-like growth factor 1 receptor isoform X1 [K05087; EC 2.7.10.1]
MET (111553422): hepatocyte growth factor receptor [K05099; EC 2.7.10.1]
HGF (111552446): hepatocyte growth factor isoform X1 [K05460]
NFE2L2 (111542762): nuclear factor erythroid 2-related factor 2 isoform X1 [K05638]
111526135: actin, cytoplasmic 2-like [K05692]
ACTB (111530610): actin, cytoplasmic 1 [K05692]
111533492: actin, cytoplasmic 1 [K05692]
ACTG1 (111542306): actin, cytoplasmic 2 [K05692]
111546247: actin, cytoplasmic 1-like [K05692]
111552124: actin, cytoplasmic 2 [K05692]
113225257: actin, cytoplasmic 2 [K05692]
PLCG2 (111552578): 1-phosphatidylinositol 4,5-bisphosphate phosphodiesterase gamma-2 isoform X1 [K05859; EC 3.1.4.11]
SHC1 (111543732): LOW QUALITY PROTEIN: SHC-transforming protein 1 [K06279]
RB1 (111523077): retinoblastoma-associated protein [K06618]
E2F3 (111541114): transcription factor E2F3 isoform X1 [K06620]
CDKN1A (111542983): cyclin-dependent kinase inhibitor 1 [K06625]
MTOR (111526309): serine/threonine-protein kinase mTOR isoform X1 [K07203; EC 2.7.11.1]
KRAS (111540622): GTPase KRas isoform X1 [K07827]
NRAS (111549619): GTPase NRas [K07828]
TGFA (111550529): protransforming growth factor alpha isoform X1 [K08774]
ARAF (111536410): serine/threonine-protein kinase A-Raf isoform X1 [K08845; EC 2.7.11.1]
CSNK1A1L (111540407): casein kinase I [K08957; EC 2.7.11.1]
CSNK1A1 (111552628): casein kinase I isoform X1 [K08957; EC 2.7.11.1]
E2F2 (111547703): transcription factor E2F2 isoform X1 [K09389]
GAB1 (111551919): GRB2-associated-binding protein 1 isoform X1 [K09593]
DDB2 (111544893): DNA damage-binding protein 2 isoform X1 [K10140]
KEAP1 (111527757): kelch-like ECH-associated protein 1 [K10456]
TERT (111528337): telomerase reverse transcriptase isoform X1 [K11126; EC 2.7.7.49]
ACTL6A (111521394): actin-like protein 6A isoform X1 [K11340]
SMARCA4 (111527727): transcription activator BRG1 isoform X1 [K11647; EC 5.6.2.-]
SMARCA2 (111543322): probable global transcription activator SNF2L2 isoform X1 [K11647; EC 5.6.2.-]
SMARCB1 (111522033): SWI/SNF-related matrix-associated actin-dependent regulator of chromatin subfamily B member 1 isoform X1 [K11648]
SMARCC2 (111541745): SWI/SNF complex subunit SMARCC2 isoform X1 [K11649]
SMARCC1 (111555601): SWI/SNF complex subunit SMARCC1 isoform X1 [K11649]
SMARCD2 (111527606): SWI/SNF-related matrix-associated actin-dependent regulator of chromatin subfamily D member 2 isoform X1 [K11650]
SMARCD1 (111542014): SWI/SNF-related matrix-associated actin-dependent regulator of chromatin subfamily D member 1 isoform X1 [K11650]
SMARCD3 (111551422): SWI/SNF-related matrix-associated actin-dependent regulator of chromatin subfamily D member 3 isoform X1 [K11650]
SMARCE1 (111537444): SWI/SNF-related matrix-associated actin-dependent regulator of chromatin subfamily E member 1 [K11651]
ACTL6B (111530177): actin-like protein 6B [K11652]
ARID1B (111538599): AT-rich interactive domain-containing protein 1B isoform X1 [K11653]
ARID1A (111547645): AT-rich interactive domain-containing protein 1A isoform X1 [K11653]
BRD7 (111541239): bromodomain-containing protein 7 isoform X1 [K11723]
PBRM1 (111528801): protein polybromo-1 isoform X1 [K11757]
ARID2 (111555263): AT-rich interactive domain-containing protein 2 [K11765]
TGFB1 (111554142): transforming growth factor beta-1 proprotein isoform X2 [K13375]
TGFB2 (111537117): transforming growth factor beta-2 proprotein isoform X1 [K13376]
TGFB3 (111555026): transforming growth factor beta-3 proprotein [K13377]
IGF2 (111520622): insulin-like growth factor II [K13769]
BAK1 (111542928): bcl-2 homologous antagonist/killer [K14021]
SHC2 (111528883): SHC-transforming protein 2 [K17447]
SHC3 (111527961): SHC-transforming protein 3 isoform X1 [K17448]
SHC4 (111552722): SHC-transforming protein 4 [K17449]
E2F1 (111548151): transcription factor E2F1 [K17454]
PRKCB (111524197): protein kinase C beta type isoform X1 [K19662; EC 2.7.11.13]
PRKCG (111530493): protein kinase C gamma type isoform X1 [K19663; EC 2.7.11.13]
TXNRD1 (111525540): thioredoxin reductase 1, cytoplasmic [K22182; EC 1.8.1.9]
TXNRD2 (111526735): thioredoxin reductase 2, mitochondrial isoform X1 [K22182; EC 1.8.1.9]
TXNRD3 (111542028): LOW QUALITY PROTEIN: thioredoxin reductase 3 [K22182; EC 1.8.1.9]
PHF10 (111530899): PHD finger protein 10 isoform X1 [K22197]
DPF3 (111520371): zinc finger protein DPF3 [K22198]
DPF1 (111554076): zinc finger protein neuro-d4 isoform X1 [K22198]
SMAD3 (111548349): mothers against decapentaplegic homolog 3 isoform X1 [K23605]
GSTP1 (111522339): glutathione S-transferase P [K23790; EC 2.5.1.18]

This pathway is Hepatocellular carcinoma - Piliocolobus tephrosceles (Ugandan red Colobus).
KEGG pathway pteh05225
Class: Human Diseases > Cancer: specific types
